Pathway: Monobactam biosynthesis - Pseudoduganella plicata
KEGG pathway mpli00261
Organism: Pseudoduganella plicata (Prokaryotes > Bacteria > Betaproteobacteria > Pseudoduganella)
Projected from a reference pathway through KEGG orthologs, so not all of it need apply to this organism.
Class: Metabolism > Biosynthesis of other secondary metabolites

Monobactams are beta-lactam antibiotics containing a monocyclic beta-lactam nucleus, which is structurally different from penicillin and cephalosporin core structures with another fused ring. This diagram shows biosynthesis of nocardicin A, a naturally occurring monobactam, via the pentapeptide formed by condensation of L-4-hydroxyphenylglycine (L-pHPG), L-arginine and L-serine. Other naturally occurring monobactams are also shown but the biosynthetic pathway is not yet fully characterized. Sulfazecin and other 3-aminomonobactamic acid derivatives are derived from serine or threonine, and tabtoxinine-beta-lactam is a phytotoxin. Aztreonam, a synthetic monobactam originally isolated as SQ 26,180 from Chromobacterium violaceum, is the first clinically used monobactam.

Reactions:
  L-Aspartate => 4-Phospho-L-aspartate. ATP + L-Aspartate <=> ADP + 4-Phospho-L-aspartate (R00480, EC 2.7.2.4). Catalysed by aspartate kinase: E1742_00025.
  Sulfate => Adenylyl sulfate. ATP + Sulfate <=> Diphosphate + Adenylyl sulfate (R00529, EC 2.7.7.4). Catalysed by sulfate adenylyltransferase subunit 1: E1742_23755; sulfate adenylyltransferase subunit 2: cysD (E1742_23760).
  Pyruvate + L-Aspartate 4-semialdehyde => (2S,4S)-4-Hydroxy-2,3,4,5-tetrahydrodipicolinate. L-Aspartate 4-semialdehyde + Pyruvate <=> (2S,4S)-4-Hydroxy-2,3,4,5-tetrahydrodipicolinate + H2O (R10147, EC 4.3.3.7). Catalysed by 4-hydroxy-tetrahydrodipicolinate synthase: E1742_09150.
  (2S,4S)-4-Hydroxy-2,3,4,5-tetrahydrodipicolinate => 2,3,4,5-Tetrahydrodipicolinate. 2,3,4,5-Tetrahydrodipicolinate + NAD+ + H2O <=> (2S,4S)-4-Hydroxy-2,3,4,5-tetrahydrodipicolinate + NADH + H+ (R04198, EC 1.17.1.8). Catalysed by 4-hydroxy-tetrahydrodipicolinate reductase: dapB (E1742_14145).
  (2S,4S)-4-Hydroxy-2,3,4,5-tetrahydrodipicolinate => 2,3,4,5-Tetrahydrodipicolinate. 2,3,4,5-Tetrahydrodipicolinate + NADP+ + H2O <=> (2S,4S)-4-Hydroxy-2,3,4,5-tetrahydrodipicolinate + NADPH + H+ (R04199, EC 1.17.1.8). Catalysed by 4-hydroxy-tetrahydrodipicolinate reductase: dapB.

Other genes on the map:
  asd (E1742_08925): aspartate-semialdehyde dehydrogenase [K00133; EC 1.2.1.11]
